galactokinase deficiency pathway
Pan paniscus, Rat Genome Database Pathway Ontology annotations

A galactosemia resulting from defects in the galactokinase enzyme GALK1.

Identifier: PW:0002094
Synonyms: GALK deficiency pathway
Parent terms: is a galactosemias pathway
Evidence codes: ISO sequence orthology

Genes annotated directly: ISO from SMPDB (8):
GALE, GALK1, GALT, GCK, PGM1, UGDH, UGP2, UXS1
